Streptomycin biosynthesis in Yersinia canariae
Subsystem of 2607663.3 (emmamglass/ProbioticsAndWomensHealth), a genome-scale metabolic model of Yersinia canariae. It holds 5 reactions and 17 genes.
The model file names no subsystems; reactions are grouped by the subsystem or pathway that their identifiers have in BiGG, VMH, KEGG or MetaCyc, so a group may be only a fragment of its pathway.
Identifiers like yca:F0T03_05730 are KEGG genes, often of other species, which seem to stand in for this genome's matching genes.

1. Myo-Inositol-1(Or 4)-Monophosphatase (rxn28001_c), EC 3.1.3.25
   Inositol 3-phosphate + H2O → Phosphate + L-Inositol  (cytosol)
   Genes: yca:F0T03_05730

2. myo-Inositol:NAD+ 2-oxidoreductase (rxn00879_c), EC 1.1.1.18
   NAD + L-Inositol ⇌ 2-Inosose + NADH + H+  (cytosol)
   Genes: tta:Theth_1086 or yca:F0T03_20950

3. Hexokinase (rxn34232_c), EC 2.7.1.1, 2.7.1.2
   ATP + D-Glucose ⇌ ADP + H+ + D-glucose-6-phosphate  (cytosol)
   Genes: aon:DEH84_11885 or myl:C3E77_01360 or caba:SBC2_11180 or csb:CLSA_c43480 or upi:EJG51_007175 or yca:F0T03_06865 or hhl:Halha_2127 or phs:C2L64_03465 or jag:GJA_2998 or tki:TKV_c10940

4. Dttp:Alpha-D-Glucose-1-Phosphate Thymidylyltransferase (rxn33715_c), EC 2.7.7.24
   Glucose-1-phosphate + TTP ⇌ PPi + dTDPglucose  (cytosol)
   Genes: yca:F0T03_00895

5. Dtdp-Glucose 4,6-Dehydratase (rxn33182_c), EC 4.2.1.46
   dTDPglucose → dTDP-4-oxo-6-deoxy-D-glucose + H2O  (cytosol)
   Genes: stre:GZL_01622 or yca:F0T03_00890 or hma:rrnAC2178